A KEGG organism pathway
Organism: Deinococcus wulumuqiensis (Prokaryotes > Bacteria > Deinococcota > Deinococcus)
Derived from the reference map by orthology, which does not show that the pathway is active here.

## Reactions
  L-Methionine => S-Adenosyl-L-methionine. Orthophosphate + Diphosphate + S-Adenosyl-L-methionine <=> ATP + L-Methionine + H2O (R00177, EC 2.5.1.6). Catalysed by S-adenosylmethionine synthetase: DVJ83_08015.
  3-Dehydroshikimate => 3,5-Dehydroshikimate. 3-Dehydroshikimate + NADP+ <=> 3,5-Dehydroshikimate + NADPH + H+ (R12885, EC 1.1.1.25). Catalysed by shikimate dehydrogenase: DVJ83_11525.

Name of this pathway: Biosynthesis of various plant secondary metabolites - Deinococcus wulumuqiensis
KEGG pathway dwu00999
Class: Metabolism > Biosynthesis of other secondary metabolites
